Pentose and glucuronate interconversions - Sphingomonas aliaeris
KEGG pathway sari00040
Organism: Sphingomonas aliaeris (Prokaryotes > Bacteria > Alphaproteobacteria > Sphingomonas)
The steps and any description are KEGG's general ones. This genome's genes are matched to them by orthology.
Class: Metabolism > Carbohydrate metabolism

[Glucuronate degradation, glucuronate => pyruvate + glyceraldehyde-3P (module M00061, complete in this genome)]
Step 1: D-Glucuronate <=> D-Fructuronate (R01482, EC 5.3.1.12). Catalysed by glucuronate isomerase: uxaC (H5J25_13325).
Step 2: D-Fructuronate <=> D-Mannonate. D-Mannonate + NAD+ <=> D-Fructuronate + NADH + H+ (R02454, EC 1.1.1.57). Catalysed by fructuronate reductase: H5J25_15540.
Step 3: D-Mannonate <=> 2-Dehydro-3-deoxy-D-gluconate. D-Mannonate <=> 2-Dehydro-3-deoxy-D-gluconate + H2O (R05606, EC 4.2.1.8). Catalysed by mannonate dehydratase: H5J25_01930, uxuA (H5J25_10360).
Step 4: 2-Dehydro-3-deoxy-D-gluconate <=> 2-Dehydro-3-deoxy-6-phospho-D-gluconate. ATP + 2-Dehydro-3-deoxy-D-gluconate <=> ADP + 2-Dehydro-3-deoxy-6-phospho-D-gluconate (R01541, EC 2.7.1.45). Catalysed by 2-dehydro-3-deoxygluconokinase: H5J25_13340.
Step 5: 2-Dehydro-3-deoxy-6-phospho-D-gluconate <=> Pyruvate + D-Glyceraldehyde 3-phosphate. 2-Dehydro-3-deoxy-6-phospho-D-gluconate <=> D-Glyceraldehyde 3-phosphate + Pyruvate (R05605, EC 4.1.2.14). Catalysed by 2-dehydro-3-deoxyphosphogluconate aldolase / (4S)-4-hydroxy-2-oxoglutarate aldolase: eda (H5J25_09990).

[Further reactions]
- UDP-glucose <=> UDP-glucuronate. UDP-glucose + H2O + 2 NAD+ <=> UDP-glucuronate + 2 NADH + 2 H+ (R00286, EC 1.1.1.22). Catalysed by UDPglucose 6-dehydrogenase: H5J25_01535.
- D-Glucose 1-phosphate => UDP-glucose. UTP + D-Glucose 1-phosphate <=> Diphosphate + UDP-glucose (R00289, EC 2.7.7.9). Catalysed by UTP--glucose-1-phosphate uridylyltransferase: galU (H5J25_03185).
- D-Galacturonate <=> D-Tagaturonate (R01983, EC 5.3.1.12). Catalysed by glucuronate isomerase: uxaC.
- D-Altronate => 2-Dehydro-3-deoxy-D-gluconate. D-Altronate <=> 2-Dehydro-3-deoxy-D-gluconate + H2O (R01540, EC 4.2.1.7). Catalysed by altronate hydrolase: H5J25_13315.
- D-Xylonolactone <=> D-Xylonate. D-Xylonolactone + H2O <=> D-Xylonate (R02427, EC 3.1.1.110). Catalysed by xylono-1,5-lactonase: H5J25_14765.
- D-Xylonate <=> 2-Dehydro-3-deoxy-D-xylonate. D-Xylonate <=> 2-Dehydro-3-deoxy-D-xylonate + H2O (R02429, EC 4.2.1.82). Catalysed by xylonate dehydratase: H5J25_14760.
- 2,5-Dioxopentanoate => 2-Oxoglutarate. 2,5-Dioxopentanoate + NADP+ + H2O <=> 2-Oxoglutarate + NADPH + H+ (R00264, EC 1.2.1.26). Catalysed by 2,5-dioxopentanoate dehydrogenase: H5J25_14695.
- D-Xylose <=> D-Xylulose (R01432, EC 5.3.1.5). Catalysed by xylose isomerase: H5J25_00315.
- 5-Dehydro-4-deoxy-D-glucuronate <=> (4S)-4,6-Dihydroxy-2,5-dioxohexanoate (R04383, EC 5.3.1.17). Catalysed by 4-deoxy-L-threo-5-hexosulose-uronate ketol-isomerase: kduI (H5J25_13330).
- 2-Dehydro-3-deoxy-D-gluconate <=> (4S)-4,6-Dihydroxy-2,5-dioxohexanoate. 2-Dehydro-3-deoxy-D-gluconate + NAD+ <=> (4S)-4,6-Dihydroxy-2,5-dioxohexanoate + NADH + H+ (R01542, EC 1.1.1.127). Catalysed by 2-dehydro-3-deoxy-D-gluconate 5-dehydrogenase: kduD (H5J25_13335).
- D-Ribulose 5-phosphate <=> D-Xylulose 5-phosphate (R01529, EC 5.1.3.1). Catalysed by ribulose-phosphate 3-epimerase: H5J25_17960.

[Modules complete in this genome]
- Glucuronate degradation, glucuronate => pyruvate + glyceraldehyde-3P (M00061)
